L-leucine biosynthesis in Solidesulfovibrio aerotolerans

Class: Amino-acid biosynthesis. Proteins placed by automatic annotation (unreviewed entries).

Sub-pathway: L-leucine from 3-methyl-2-oxobutanoate
Step 1 of 4: 2-isopropylmalate synthase (EC 2.3.3.13). Genes: leuA (GTA51_10330, A0A7C9INX8)
  3-methyl-2-oxobutanoate + acetyl-CoA + H2O = (2S)-2-isopropylmalate + CoA + H(+) [RHEA:21524]
Step 2 of 4: 3-isopropylmalate dehydratase (EC 4.2.1.33). Genes: leuC (GTA51_10325, A0A7C9J9G8), leuD (GTA51_10320, A0A7C9N0S6)
  (2R,3S)-3-isopropylmalate = (2S)-2-isopropylmalate [RHEA:32287]
Step 3 of 4: 3-isopropylmalate dehydrogenase (EC 1.1.1.85). Genes: leuB (GTA51_16865, A0A7C9ITN7)
  (2R,3S)-3-isopropylmalate + NAD(+) = 4-methyl-2-oxopentanoate + CO2 + NADH [RHEA:32271]
Step 4 of 4: branched-chain-amino-acid transaminase (EC 2.6.1.42). Genes: ilvE (GTA51_19055, A0A7C9IQA7)
  L-isoleucine + 2-oxoglutarate = (S)-3-methyl-2-oxopentanoate + L-glutamate [RHEA:24801]
  L-valine + 2-oxoglutarate = 3-methyl-2-oxobutanoate + L-glutamate [RHEA:24813]
  L-leucine + 2-oxoglutarate = 4-methyl-2-oxopentanoate + L-glutamate [RHEA:18321]
